Purine nucleoside salvage in Thauera linaloolentis 47Lol = DSM 12138

Class: Purine metabolism. Proteins placed by automatic annotation (unreviewed entries).

Member: purine-nucleoside phosphorylase (EC 2.4.2.1). Genes: C666_02445 (N6Z6V6)
  a purine D-ribonucleoside + phosphate = a purine nucleobase + alpha-D-ribose 1-phosphate [RHEA:19805]
